EMBL GEMs Deinococcus proteolyticus MRP: Membrane bioenergetics
Organism: Deinococcus proteolyticus MRP
3 reactions and 2 genes.
The model file names no subsystems; reactions are grouped by the subsystem or pathway that their identifiers have in BiGG, VMH, KEGG or MetaCyc, so a group may be only a fragment of its pathway.

- FMN + H+ + NADPH => NADP+ + Flavin mononucleotide reduced in the cytosol. FMN reductase  NADPH dependent, encoded by WP_013614845.1.
- H+ + NADH + Menaquinone 7 => NAD+ + Menaquinol 7 in the cytosol. NADH dehydrogenase  Menaquinone 7  no proton, encoded by WP_013614504.1.
- 2 H+ [cytosol] + Nitrate [cytosol] + Menaquinol 7 [cytosol] => H2O [cytosol] + Nitrite [cytosol] + 2 H+ [extracellular space] + Menaquinone 7 [cytosol]. Nitrate reductase, no gene assigned.